Meiosis - yeast in Kluyveromyces marxianus
Subsystem of ecModel (Yeast-Species-GEMs, ec_Kluyveromyces_marxianus_GEM), a genome-scale metabolic model of Kluyveromyces marxianus. It holds 5 reactions and 21 genes.

- ATP -> 3',5'-cyclic AMP + diphosphate in the cytoplasm. adenylate cyclase (EC 4.6.1.1), encoded by CYR1.
- D-fructose [extracellular] + H+ [extracellular] -> D-fructose [cytoplasm] + H+ [cytoplasm]. D-fructose transport, encoded by HXT15 or HXT7 or HXT6 or HXT3 or HXT13 or HXT10 or HXT4 or HXT1 or HXT5 or HXT8 or HXT9 or HXT16 or HXT2 or HXT17 or HXT11.
- D-galactose [extracellular] + H+ [extracellular] -> D-galactose [cytoplasm] + H+ [cytoplasm]. D-galactose transport, encoded by STL1 or HXT10 or HXT9 or GAL2 or HXT14 or HXT11.
- D-mannose [extracellular] + H+ [extracellular] -> D-mannose [cytoplasm] + H+ [cytoplasm]. D-mannose transport, encoded by HXT15 or HXT7 or HXT6 or HXT3 or HXT13 or HXT10 or HXT4 or HXT1 or HXT5 or HXT8 or HXT9 or HXT16 or HXT2 or HXT17 or HXT11.
- D-glucose [extracellular] -> D-glucose [cytoplasm]. glucose transport, encoded by HXT15 or HXT7 or HXT6 or HXT3 or STL1 or HXT13 or HXT10 or HXT4 or HXT1 or HXT5 or HXT8 or HXT9 or HXT16 or MPH3 or GAL2 or HXT2 or HXT17 or HXT11 or CIN10.